# Fatty acid biosynthesis - Cyanidioschyzon merolae
KEGG pathway cme00061
Organism: Cyanidioschyzon merolae (Eukaryotes > Plants > Red algae > Bangiophyceae)
Derived from the reference map by orthology, which does not show that the pathway is active here.
Class: Metabolism > Lipid metabolism

[Fatty acid biosynthesis, initiation (module M00082, partly present)]
1) Acetyl-CoA <=> Malonyl-CoA. ATP + Acetyl-CoA + HCO3- <=> ADP + Orthophosphate + Malonyl-CoA (R00742, EC 6.4.1.2). Catalysed by acetyl-CoA carboxylase, biotin carboxylase subunit: CYME_CMS299C; acetyl-CoA carboxylase carboxyl transferase subunit alpha: accA (CymeCp047); acetyl-CoA carboxylase / biotin carboxylase 1: CYME_CMM188C.
2) Malonyl-CoA => Malonyl-[acyl-carrier protein]. Malonyl-CoA + Acyl-carrier protein <=> CoA + Malonyl-[acyl-carrier protein] (R01626, EC 2.3.1.39). Catalysed by [acyl-carrier-protein] S-malonyltransferase: CYME_CMT420C.
3) From the substrate of step 1: Acetyl-CoA => Acetyl-[acyl-carrier protein]. Reaction R01624. No gene is listed for this step.
4) Acetyl-[acyl-carrier protein] + Malonyl-[acyl-carrier protein] => Acetoacetyl-[acp]. Acetyl-[acyl-carrier protein] + Malonyl-[acyl-carrier protein] <=> Acetoacetyl-[acp] + CO2 + Acyl-carrier protein (R04355, EC 2.3.1.179). Catalysed by 3-oxoacyl-[acyl-carrier-protein] synthase II: CYME_CML329C, CYME_CMM286C.

[Further reactions]
(3R)-3-Hydroxybutanoyl-[acyl-carrier protein] <=> But-2-enoyl-[acyl-carrier protein]. (3R)-3-Hydroxybutanoyl-[acyl-carrier protein] <=> But-2-enoyl-[acyl-carrier protein] + H2O (R04428, EC 4.2.1.59). Catalysed by 3-hydroxyacyl-[acyl-carrier-protein] dehydratase: CYME_CMI240C, CYME_CMI313C.
But-2-enoyl-[acyl-carrier protein] <=> Butyryl-[acp]. Butyryl-[acp] + NAD+ <=> But-2-enoyl-[acyl-carrier protein] + NADH + H+ (R04429, EC 1.3.1.9). Catalysed by enoyl-[acyl-carrier protein] reductase I: CYME_CMT381C.
But-2-enoyl-[acyl-carrier protein] <=> Butyryl-[acp]. Butyryl-[acp] + NADP+ <=> But-2-enoyl-[acyl-carrier protein] + NADPH + H+ (R04430, EC 1.3.1.10, 1.3.1.-). Catalysed by enoyl-[acyl-carrier protein] reductase I: CYME_CMT381C; mitochondrial enoyl-[acyl-carrier protein] reductase / trans-2-enoyl-CoA reductase: CYME_CMO278C.
Butyryl-[acp] + Malonyl-[acyl-carrier protein] => 3-Oxohexanoyl-[acp]. Butyryl-[acp] + Malonyl-[acyl-carrier protein] <=> 3-Oxohexanoyl-[acp] + CO2 + Acyl-carrier protein (R04952, EC 2.3.1.179). Catalysed by 3-oxoacyl-[acyl-carrier-protein] synthase II: CYME_CML329C, CYME_CMM286C.
(3R)-3-Hydroxyhexanoyl-[acyl-carrier protein] <=> trans-Hex-2-enoyl-[acp]. (3R)-3-Hydroxyhexanoyl-[acyl-carrier protein] <=> trans-Hex-2-enoyl-[acp] + H2O (R04954, EC 4.2.1.59). Catalysed by 3-hydroxyacyl-[acyl-carrier-protein] dehydratase: CYME_CMI240C, CYME_CMI313C.
trans-Hex-2-enoyl-[acp] <=> Hexanoyl-[acp]. Hexanoyl-[acp] + NAD+ <=> trans-Hex-2-enoyl-[acp] + NADH + H+ (R04955, EC 1.3.1.9). Catalysed by enoyl-[acyl-carrier protein] reductase I: CYME_CMT381C.
trans-Hex-2-enoyl-[acp] <=> Hexanoyl-[acp]. Hexanoyl-[acp] + NADP+ <=> trans-Hex-2-enoyl-[acp] + NADPH + H+ (R04956, EC 1.3.1.10, 1.3.1.-). Catalysed by enoyl-[acyl-carrier protein] reductase I: CYME_CMT381C; mitochondrial enoyl-[acyl-carrier protein] reductase / trans-2-enoyl-CoA reductase: CYME_CMO278C.
Hexanoyl-[acp] + Malonyl-[acyl-carrier protein] => 3-Oxooctanoyl-[acp]. Hexanoyl-[acp] + Malonyl-[acyl-carrier protein] <=> 3-Oxooctanoyl-[acp] + CO2 + Acyl-carrier protein (R04957, EC 2.3.1.179). Catalysed by 3-oxoacyl-[acyl-carrier-protein] synthase II: CYME_CML329C, CYME_CMM286C.
(3R)-3-Hydroxyoctanoyl-[acyl-carrier protein] <=> trans-Oct-2-enoyl-[acp]. (3R)-3-Hydroxyoctanoyl-[acyl-carrier protein] <=> trans-Oct-2-enoyl-[acp] + H2O (R04537, EC 4.2.1.59). Catalysed by 3-hydroxyacyl-[acyl-carrier-protein] dehydratase: CYME_CMI240C, CYME_CMI313C.
trans-Oct-2-enoyl-[acp] <=> Octanoyl-[acp]. Octanoyl-[acp] + NAD+ <=> trans-Oct-2-enoyl-[acp] + NADH + H+ (R04958, EC 1.3.1.9). Catalysed by enoyl-[acyl-carrier protein] reductase I: CYME_CMT381C.
trans-Oct-2-enoyl-[acp] <=> Octanoyl-[acp]. Octanoyl-[acp] + NADP+ <=> trans-Oct-2-enoyl-[acp] + NADPH + H+ (R04959, EC 1.3.1.10, 1.3.1.-). Catalysed by enoyl-[acyl-carrier protein] reductase I: CYME_CMT381C; mitochondrial enoyl-[acyl-carrier protein] reductase / trans-2-enoyl-CoA reductase: CYME_CMO278C.
Octanoyl-[acp] + Malonyl-[acyl-carrier protein] => 3-Oxodecanoyl-[acp]. Octanoyl-[acp] + Malonyl-[acyl-carrier protein] <=> 3-Oxodecanoyl-[acp] + CO2 + Acyl-carrier protein (R04960, EC 2.3.1.179). Catalysed by 3-oxoacyl-[acyl-carrier-protein] synthase II: CYME_CML329C, CYME_CMM286C.
(3R)-3-Hydroxydecanoyl-[acyl-carrier protein] <=> trans-Dec-2-enoyl-[acp]. (3R)-3-Hydroxydecanoyl-[acyl-carrier protein] <=> trans-Dec-2-enoyl-[acp] + H2O (R04535, EC 4.2.1.59). Catalysed by 3-hydroxyacyl-[acyl-carrier-protein] dehydratase: CYME_CMI240C, CYME_CMI313C.
trans-Dec-2-enoyl-[acp] <=> Decanoyl-[acp]. Decanoyl-[acp] + NAD+ <=> trans-Dec-2-enoyl-[acp] + NADH + H+ (R04961, EC 1.3.1.9). Catalysed by enoyl-[acyl-carrier protein] reductase I: CYME_CMT381C.
trans-Dec-2-enoyl-[acp] <=> Decanoyl-[acp]. Decanoyl-[acp] + NADP+ <=> trans-Dec-2-enoyl-[acp] + NADPH + H+ (R04962, EC 1.3.1.10, 1.3.1.-). Catalysed by enoyl-[acyl-carrier protein] reductase I: CYME_CMT381C; mitochondrial enoyl-[acyl-carrier protein] reductase / trans-2-enoyl-CoA reductase: CYME_CMO278C.
Decanoyl-[acp] + Malonyl-[acyl-carrier protein] => 3-Oxododecanoyl-[acp]. Decanoyl-[acp] + Malonyl-[acyl-carrier protein] <=> 3-Oxododecanoyl-[acp] + CO2 + Acyl-carrier protein (R04963, EC 2.3.1.179). Catalysed by 3-oxoacyl-[acyl-carrier-protein] synthase II: CYME_CML329C, CYME_CMM286C.
(3R)-3-Hydroxydodecanoyl-[acyl-carrier protein] <=> trans-Dodec-2-enoyl-[acp]. (3R)-3-Hydroxydodecanoyl-[acyl-carrier protein] <=> trans-Dodec-2-enoyl-[acp] + H2O (R04965, EC 4.2.1.59). Catalysed by 3-hydroxyacyl-[acyl-carrier-protein] dehydratase: CYME_CMI240C, CYME_CMI313C.
trans-Dodec-2-enoyl-[acp] <=> Dodecanoyl-[acyl-carrier protein]. Dodecanoyl-[acyl-carrier protein] + NAD+ <=> trans-Dodec-2-enoyl-[acp] + NADH + H+ (R04724, EC 1.3.1.9). Catalysed by enoyl-[acyl-carrier protein] reductase I: CYME_CMT381C.
trans-Dodec-2-enoyl-[acp] <=> Dodecanoyl-[acyl-carrier protein]. Dodecanoyl-[acyl-carrier protein] + NADP+ <=> trans-Dodec-2-enoyl-[acp] + NADPH + H+ (R04725, EC 1.3.1.10, 1.3.1.-). Catalysed by enoyl-[acyl-carrier protein] reductase I: CYME_CMT381C; mitochondrial enoyl-[acyl-carrier protein] reductase / trans-2-enoyl-CoA reductase: CYME_CMO278C.
Dodecanoyl-[acyl-carrier protein] + Malonyl-[acyl-carrier protein] => 3-Oxotetradecanoyl-[acp]. Dodecanoyl-[acyl-carrier protein] + Malonyl-[acyl-carrier protein] <=> 3-Oxotetradecanoyl-[acp] + CO2 + Acyl-carrier protein (R04726, EC 2.3.1.179). Catalysed by 3-oxoacyl-[acyl-carrier-protein] synthase II: CYME_CML329C, CYME_CMM286C.
(3R)-3-Hydroxytetradecanoyl-[acyl-carrier protein] <=> trans-Tetradec-2-enoyl-[acp]. (3R)-3-Hydroxytetradecanoyl-[acyl-carrier protein] <=> trans-Tetradec-2-enoyl-[acp] + H2O (R04568, EC 4.2.1.59). Catalysed by 3-hydroxyacyl-[acyl-carrier-protein] dehydratase: CYME_CMI240C, CYME_CMI313C.
trans-Tetradec-2-enoyl-[acp] <=> Tetradecanoyl-[acp]. Tetradecanoyl-[acp] + NAD+ <=> trans-Tetradec-2-enoyl-[acp] + NADH + H+ (R04966, EC 1.3.1.9). Catalysed by enoyl-[acyl-carrier protein] reductase I: CYME_CMT381C.
trans-Tetradec-2-enoyl-[acp] <=> Tetradecanoyl-[acp]. Tetradecanoyl-[acp] + NADP+ <=> trans-Tetradec-2-enoyl-[acp] + NADPH + H+ (R04967, EC 1.3.1.10, 1.3.1.-). Catalysed by enoyl-[acyl-carrier protein] reductase I: CYME_CMT381C; mitochondrial enoyl-[acyl-carrier protein] reductase / trans-2-enoyl-CoA reductase: CYME_CMO278C.
Tetradecanoyl-[acp] + Malonyl-[acyl-carrier protein] => 3-Oxohexadecanoyl-[acp]. Tetradecanoyl-[acp] + Malonyl-[acyl-carrier protein] <=> 3-Oxohexadecanoyl-[acp] + CO2 + Acyl-carrier protein (R04968, EC 2.3.1.179). Catalysed by 3-oxoacyl-[acyl-carrier-protein] synthase II: CYME_CML329C, CYME_CMM286C.
(3R)-3-Hydroxypalmitoyl-[acyl-carrier protein] <=> trans-Hexadec-2-enoyl-[acp]. (3R)-3-Hydroxypalmitoyl-[acyl-carrier protein] <=> trans-Hexadec-2-enoyl-[acp] + H2O (R04544, EC 4.2.1.59). Catalysed by 3-hydroxyacyl-[acyl-carrier-protein] dehydratase: CYME_CMI240C, CYME_CMI313C.
trans-Hexadec-2-enoyl-[acp] <=> Hexadecanoyl-[acp]. Hexadecanoyl-[acp] + NAD+ <=> trans-Hexadec-2-enoyl-[acp] + NADH + H+ (R04969, EC 1.3.1.9). Catalysed by enoyl-[acyl-carrier protein] reductase I: CYME_CMT381C.
trans-Hexadec-2-enoyl-[acp] <=> Hexadecanoyl-[acp]. Hexadecanoyl-[acp] + NADP+ <=> trans-Hexadec-2-enoyl-[acp] + NADPH + H+ (R04970, EC 1.3.1.10, 1.3.1.-). Catalysed by enoyl-[acyl-carrier protein] reductase I: CYME_CMT381C; mitochondrial enoyl-[acyl-carrier protein] reductase / trans-2-enoyl-CoA reductase: CYME_CMO278C.
Hexadecanoic acid => Palmitoyl-CoA. ATP + Hexadecanoic acid + CoA <=> AMP + Palmitoyl-CoA + Diphosphate (R01280, EC 6.2.1.3). Catalysed by long-chain-fatty-acid---CoA ligase: CYME_CME186C, CYME_CML197C, CYME_CMT459C; long-chain-fatty-acid---CoA ligase: CYME_CMG147C.
Acyl-[acyl-carrier protein] + Malonyl-[acyl-carrier protein] => 3-Oxoacyl-[acyl-carrier protein]. Acyl-[acyl-carrier protein] + Malonyl-[acyl-carrier protein] <=> 3-Oxoacyl-[acyl-carrier protein] + CO2 + Acyl-carrier protein (R02768, EC 2.3.1.179). Catalysed by 3-oxoacyl-[acyl-carrier-protein] synthase II: CYME_CML329C, CYME_CMM286C.
(3R)-3-Hydroxyacyl-[acyl-carrier protein] <=> trans-2,3-Dehydroacyl-[acyl-carrier protein]. (3R)-3-Hydroxyacyl-[acyl-carrier protein] <=> trans-2,3-Dehydroacyl-[acyl-carrier protein] + H2O (R10208, EC 4.2.1.59). Catalysed by 3-hydroxyacyl-[acyl-carrier-protein] dehydratase: CYME_CMI240C, CYME_CMI313C.
trans-2,3-Dehydroacyl-[acyl-carrier protein] <=> Acyl-[acyl-carrier protein]. Acyl-[acyl-carrier protein] + NAD+ <=> trans-2,3-Dehydroacyl-[acyl-carrier protein] + NADH + H+ (R01403, EC 1.3.1.9). Catalysed by enoyl-[acyl-carrier protein] reductase I: CYME_CMT381C.
trans-2,3-Dehydroacyl-[acyl-carrier protein] <=> Acyl-[acyl-carrier protein]. Acyl-[acyl-carrier protein] + NADP+ <=> trans-2,3-Dehydroacyl-[acyl-carrier protein] + NADPH + H+ (R01404, EC 1.3.1.10, 1.3.1.-). Catalysed by enoyl-[acyl-carrier protein] reductase I: CYME_CMT381C; mitochondrial enoyl-[acyl-carrier protein] reductase / trans-2-enoyl-CoA reductase: CYME_CMO278C.
Hexadecanoyl-[acp] + Malonyl-[acyl-carrier protein] => 3-Oxostearoyl-[acp]. Hexadecanoyl-[acp] + Malonyl-[acyl-carrier protein] <=> 3-Oxostearoyl-[acp] + Acyl-carrier protein + CO2 (R07762, EC 2.3.1.179). Catalysed by 3-oxoacyl-[acyl-carrier-protein] synthase II: CYME_CML329C, CYME_CMM286C.
(3R)-3-Hydroxyoctadecanoyl-[acyl-carrier protein] <=> (2E)-Octadecenoyl-[acp]. (3R)-3-Hydroxyoctadecanoyl-[acyl-carrier protein] <=> (2E)-Octadecenoyl-[acp] + H2O (R07764, EC 2.3.1.-, 4.2.1.-). Catalysed by 3-hydroxyacyl-[acyl-carrier-protein] dehydratase: CYME_CMI240C, CYME_CMI313C.
(2E)-Octadecenoyl-[acp] <=> Octadecanoyl-[acyl-carrier protein]. (2E)-Octadecenoyl-[acp] + NADH + H+ <=> Octadecanoyl-[acyl-carrier protein] + NAD+ (R07765, EC 1.3.1.9). Catalysed by enoyl-[acyl-carrier protein] reductase I: CYME_CMT381C.
Long-chain fatty acid => Long-chain acyl-CoA. ATP + Long-chain fatty acid + CoA <=> AMP + Diphosphate + Long-chain acyl-CoA (R00390, EC 6.2.1.3). Catalysed by long-chain-fatty-acid---CoA ligase: CYME_CME186C, CYME_CML197C, CYME_CMT459C; long-chain-fatty-acid---CoA ligase: CYME_CMG147C.

[Compounds on the reference map, across all species]
Acetyl-CoA; Malonyl-CoA; Palmitoyl-CoA; Acyl-[acyl-carrier protein]; Acyl-carrier protein; Hexadecanoic acid; Malonate; Long-chain fatty acid; 3-Oxoacyl-[acyl-carrier protein]; trans-2,3-Dehydroacyl-[acyl-carrier protein]; (9Z)-Octadecenoic acid; Oleoyl-[acyl-carrier protein]; Malonyl-[acyl-carrier protein]; (3R)-3-Hydroxyacyl-[acyl-carrier protein]; Octadecanoic acid; Decanoic acid; Dodecanoic acid; Long-chain acyl-CoA; Acetyl-[acyl-carrier protein]; Octadecanoyl-[acyl-carrier protein]; cis-Dec-3-enoyl-[acp]; But-2-enoyl-[acyl-carrier protein]; (3R)-3-Hydroxybutanoyl-[acyl-carrier protein]; (3R)-3-Hydroxydecanoyl-[acyl-carrier protein]; (3R)-3-Hydroxyoctanoyl-[acyl-carrier protein]; (3R)-3-Hydroxypalmitoyl-[acyl-carrier protein]; (3R)-3-Hydroxytetradecanoyl-[acyl-carrier protein]; Dodecanoyl-[acyl-carrier protein]; Acetoacetyl-[acp]; Butyryl-[acp]; 3-Oxohexanoyl-[acp]; (3R)-3-Hydroxyhexanoyl-[acyl-carrier protein]; trans-Hex-2-enoyl-[acp]; Hexanoyl-[acp]; 3-Oxooctanoyl-[acp]; trans-Oct-2-enoyl-[acp]; Octanoyl-[acp]; 3-Oxodecanoyl-[acp]; trans-Dec-2-enoyl-[acp]; Decanoyl-[acp]; 3-Oxododecanoyl-[acp]; (3R)-3-Hydroxydodecanoyl-[acyl-carrier protein]; trans-Dodec-2-enoyl-[acp]; 3-Oxotetradecanoyl-[acp]; trans-Tetradec-2-enoyl-[acp]; Tetradecanoyl-[acp]; 3-Oxohexadecanoyl-[acp]; trans-Hexadec-2-enoyl-[acp]; Hexadecanoyl-[acp]; Octanoic acid; Tetradecanoic acid; (9Z)-Hexadecenoic acid; 3-Oxostearoyl-[acp]; (3R)-3-Hydroxyoctadecanoyl-[acyl-carrier protein]; (2E)-Octadecenoyl-[acp]; Hexadecenoyl-[acyl-carrier protein]; Long-chain acyl-[acyl-carrier protein]; n-7 Unsaturated acyl-[acyl-carrier protein]

[Modules complete in this genome]
beta-Oxidation, acyl-CoA synthesis (M00086)

[Related pathways]
Citrate cycle (TCA cycle); Fatty acid elongation; Fatty acid degradation; beta-Alanine metabolism; Glycerolipid metabolism; Glycerophospholipid metabolism; Pyruvate metabolism; Lipoic acid metabolism
